Pathway: Base excision repair - Paenibacillus nuruki
KEGG pathway pnk03410
Organism: Paenibacillus nuruki (Prokaryotes > Bacteria > Bacilli > Paenibacillus)
Projected from a reference pathway through KEGG orthologs, so not all of it need apply to this organism.
Class: Genetic Information Processing > Replication and repair

Genes:
  nth (AASFL403_05285): endonuclease III [K10773; EC 3.2.2.-, 4.2.99.18]
  AASFL403_03880: uracil-DNA glycosylase [K03648; EC 3.2.2.27]
  AASFL403_10645: uracil-DNA glycosylase [K03648; EC 3.2.2.27]
  mutY (AASFL403_16360): A/G-specific adenine glycosylase [K03575; EC 3.2.2.31]
  AASFL403_18475: Putative 3-methyladenine DNA glycosylase [K03652; EC 3.2.2.21]
  AASFL403_06110: DNA-(apurinic or apyrimidinic site) lyase [K10563; EC 3.2.2.23, 4.2.99.18]
  mutM (AASFL403_11525): DNA-formamidopyrimidine glycosylase [K10563; EC 3.2.2.23, 4.2.99.18]
  AASFL403_02515: DNA-3-methyladenine glycosylase II [K01247; EC 3.2.2.21]
  AASFL403_08465: G/U mismatch-specific DNA glycosylase [K03649; EC 3.2.2.28]
  AASFL403_04405: DNA-directed DNA polymerase [K21929; EC 3.2.2.27]
  AASFL403_02845: exodeoxyribonuclease III [K01142; EC 3.1.11.2]
  AASFL403_13270: deoxyribonuclease IV [K01151; EC 3.1.21.2]
  polA (AASFL403_11530): DNA polymerase I [K02335; EC 2.7.7.7]
  recJ (AASFL403_02045): single-stranded-DNA-specific exonuclease RecJ [K07462; EC 3.1.-.-]
  ligA (AASFL403_22215): NAD-dependent DNA ligase LigA [K01972; EC 6.5.1.2]
